# Phenazine biosynthesis - Chloroflexus aurantiacus
KEGG pathway cau00405
Organism: Chloroflexus aurantiacus (Prokaryotes > Bacteria > Chloroflexota > Chloroflexus)
Derived from the reference map by orthology, which does not show that the pathway is active here.
Class: Metabolism > Biosynthesis of other secondary metabolites

[Reactions]
(5S,6S)-6-Amino-5-hydroxycyclohexa-1,3-diene-1-carboxylate <=> (1R,6S)-6-Amino-5-oxocyclohex-2-ene-1-carboxylate (R09707, EC 5.3.3.17). Catalysed by trans-2,3-dihydro-3-hydroxyanthranilate isomerase: Caur_2870.
Chorismate => Anthranilate. Chorismate + L-Glutamine <=> Anthranilate + Pyruvate + L-Glutamate (R00986, EC 4.1.3.27). Catalysed by anthranilate synthase component I: Caur_1408; anthranilate synthase component II: Caur_1730.
